# RNA processing > organelle machinery > RNA modification > C-to-U RNA editing > PPR-type RNA editing factor activities > RNA editing factor (MEF1)

Organism: Lotus japonicus
Source: MapMan bin assignment (PLAZA 5.0)

Genes assigned to this bin (1):
- Lj1g0018282

Identifier: 16.11.3.3.4.3
Parent bin: RNA processing > organelle machinery > RNA modification > C-to-U RNA editing > PPR-type RNA editing factor activities
